One subsystem of AGORA2 Helicobacter macacae MIT 99 5501, a genome-scale metabolic model of Helicobacter macacae MIT 99 5501, version 2.01: 3 reactions and 1 gene.
Reactions are grouped by the subsystem they have in other AGORA2 strains.

1. ATP:(R)-Glycerate 3-Phosphotransferase Ec:2.7.1.31
   ATP + D-glycerate -> 3-Phospho-D-glycerate + ADP + H+  (cytoplasm)

2. Isocitrate:NADP+ Oxidoreductase (Decarboxylating) Ec:1.1.1.42
   Isocitrate + NADP+ <-> oxalatosuccinate(3-) + H+ + NADPH  (cytoplasm)
   Genes: HMPREF2086_RS09535

3. Oxalosuccinate:NADP+ Oxidoreductase (Decarboxylating) Ec:1.1.1.42
   oxalatosuccinate(3-) + H+ -> 2-Oxoglutarate + CO2  (cytoplasm)
   Genes: HMPREF2086_RS09535

Subsystem: Unassigned